# Carbon fixation in photosynthetic organisms - Mannheimia bovis
KEGG pathway mbos00710
Organism: Mannheimia bovis (Prokaryotes > Bacteria > other Gammaproteobacteria > Mannheimia)
Projected from a reference pathway through KEGG orthologs, so not all of it need apply to this organism.
Class: Metabolism > Energy metabolism

## CAM (Crassulacean acid metabolism), dark (module M00168, complete in this genome)
Step 1: Phosphoenolpyruvate + CO2 => Oxaloacetate. Orthophosphate + Oxaloacetate <=> H2O + Phosphoenolpyruvate + CO2 (R00345, EC 4.1.1.31). Catalysed by phosphoenolpyruvate carboxylase: ppc (ICJ55_06150).
Step 2: Oxaloacetate => (S)-Malate. (S)-Malate + NAD+ <=> Oxaloacetate + NADH + H+ (R00342, EC 1.1.1.37). Catalysed by malate dehydrogenase: mdh (ICJ55_10585).

## Reductive pentose phosphate cycle (Calvin cycle) (module M00165, partly present)
Step 1: CO2 + D-Ribulose 1,5-bisphosphate => 3-Phospho-D-glycerate. Reaction R00024. No gene is listed for this step.
Step 2: 3-Phospho-D-glycerate => 3-Phospho-D-glyceroyl phosphate. ATP + 3-Phospho-D-glycerate <=> ADP + 3-Phospho-D-glyceroyl phosphate (R01512, EC 2.7.2.3). Catalysed by phosphoglycerate kinase: ICJ55_09965.
Step 3: 3-Phospho-D-glyceroyl phosphate => D-Glyceraldehyde 3-phosphate. D-Glyceraldehyde 3-phosphate + Orthophosphate + NAD+ <=> 3-Phospho-D-glyceroyl phosphate + NADH + H+ (R01061, EC 1.2.1.12). Catalysed by glyceraldehyde 3-phosphate dehydrogenase (phosphorylating): gap (ICJ55_08400).
Step 4: D-Glyceraldehyde 3-phosphate <=> Glycerone phosphate (R01015, EC 5.3.1.1). Catalysed by triosephosphate isomerase (TIM): tpiA (ICJ55_00915).
Step 5: D-Glyceraldehyde 3-phosphate + Glycerone phosphate => D-Fructose 1,6-bisphosphate. D-Fructose 1,6-bisphosphate <=> Glycerone phosphate + D-Glyceraldehyde 3-phosphate (R01068, EC 4.1.2.13). Catalysed by fructose-bisphosphate aldolase, class II: fbaA (ICJ55_09960).
Step 6: D-Fructose 1,6-bisphosphate => D-Fructose 6-phosphate. D-Fructose 1,6-bisphosphate + H2O <=> D-Fructose 6-phosphate + Orthophosphate (R00762, EC 3.1.3.11). Catalysed by fructose-1,6-bisphosphatase II: glpX (ICJ55_07970); fructose-1,6-bisphosphatase I: fbp (ICJ55_00815).
Step 7: D-Fructose 6-phosphate + D-Glyceraldehyde 3-phosphate <=> D-Erythrose 4-phosphate + D-Xylulose 5-phosphate (R01067, EC 2.2.1.1). Catalysed by transketolase: tkt (ICJ55_09325).
Step 8: D-Erythrose 4-phosphate + Glycerone phosphate => Sedoheptulose 1,7-bisphosphate. Sedoheptulose 1,7-bisphosphate <=> Glycerone phosphate + D-Erythrose 4-phosphate (R01829, EC 4.1.2.13). Catalysed by fructose-bisphosphate aldolase, class II: fbaA.
Step 9: From the product of step 7: D-Erythrose 4-phosphate + D-Fructose 6-phosphate => Sedoheptulose 7-phosphate + D-Glyceraldehyde 3-phosphate. Sedoheptulose 7-phosphate + D-Glyceraldehyde 3-phosphate <=> D-Erythrose 4-phosphate + D-Fructose 6-phosphate (R08575, EC 2.2.1.2). Catalysed by transaldolase: tal (ICJ55_04075).
Step 10: From the product of step 8: Sedoheptulose 1,7-bisphosphate => Sedoheptulose 7-phosphate. Reaction R01845. No gene is listed for this step.
Step 11: Sedoheptulose 7-phosphate + D-Glyceraldehyde 3-phosphate <=> D-Ribose 5-phosphate + D-Xylulose 5-phosphate (R01641, EC 2.2.1.1). Catalysed by transketolase: tkt.
Step 12: D-Ribose 5-phosphate <=> D-Ribulose 5-phosphate (R01056, EC 5.3.1.6). Catalysed by ribose 5-phosphate isomerase A: rpiA (ICJ55_01055).
Step 13: From the product of step 11: D-Xylulose 5-phosphate => D-Ribulose 5-phosphate. D-Ribulose 5-phosphate <=> D-Xylulose 5-phosphate (R01529, EC 5.1.3.1). Catalysed by ribulose-phosphate 3-epimerase: rpe (ICJ55_00870).
Step 14: D-Ribulose 5-phosphate => D-Ribulose 1,5-bisphosphate. Reaction R01523. No gene is listed for this step.

## Further reactions
- Oxaloacetate => Phosphoenolpyruvate. ATP + Oxaloacetate <=> ADP + Phosphoenolpyruvate + CO2 (R00341, EC 4.1.1.49). Catalysed by phosphoenolpyruvate carboxykinase (ATP): pckA (ICJ55_08690).
- (S)-Malate <=> Pyruvate + CO2. (S)-Malate + NADP+ <=> Pyruvate + CO2 + NADPH + H+ (R00216, EC 1.1.1.40). Catalysed by malate dehydrogenase (oxaloacetate-decarboxylating)(NADP+): ICJ55_10555.

## Modules complete in this genome
- CAM (Crassulacean acid metabolism), dark (M00168)
